Pathway: Inositol phosphate metabolism - Actinomyces timonensis
KEGG pathway atin00562
Organism: Actinomyces timonensis (Prokaryotes > Bacteria > Actinomycetota > Actinomyces)
Derived from the reference map by orthology, which does not show that the pathway is active here.
Only part of this genome's gene assignments is listed here.
Class: Metabolism > Carbohydrate metabolism

Reactions
  2-Deoxy-5-keto-D-gluconic acid => 2-Deoxy-5-keto-D-gluconic acid 6-phosphate. 2-Deoxy-5-keto-D-gluconic acid + ATP <=> 2-Deoxy-5-keto-D-gluconic acid 6-phosphate + ADP (R05661, EC 2.7.1.92). Catalysed by 5-dehydro-2-deoxygluconokinase: iolC (ABXS69_03615).
